CRISPR-Cas system in Desulforamulus ruminis DSM 2154

Genome GCF_000215085.1 (Clostridia); 15 of 46 orthologous groups present.

- Cas3, CRISPR-Cas type I system-associated endonuclease/helicase Cas3 (COG1203): DESRU_RS07150 (WP_013841446.1, 813 aa), DESRU_RS15160 (WP_238446311.1, 784 aa)
- Cmr4, CRISPR-Cas system type III CMR-effector complex subunit Cmr4, RAMP superfamily Cas7 group (COG1336): DESRU_RS06000 (WP_013841221.1, 344 aa)
- Csm3, CRISPR-Cas system type III CSM-effector complex subunit Csm3, RAMP superfamily Cas7 group (COG1337): DESRU_RS17735 (WP_013843466.1, 740 aa), DESRU_RS17745 (WP_013843468.1, 445 aa), DESRU_RS17755 (WP_013843470.1, 224 aa)
- Cas2, CRISPR/Cas system-associated endoribonuclease Cas2 (COG1343): DESRU_RS07180 (WP_041275338.1, 96 aa), DESRU_RS15145 (WP_013842959.1, 87 aa)
- Cas10, CRISPR/Cas system-associated protein Cas10, large subunit of type III CRISPR-Cas systems, contains HD superfamily nuclease domain (COG1353): DESRU_RS17760 (WP_013843471.1, 543 aa)
- Cmr1, CRISPR-Cas system type III CMR-effector complex subunit Cmr1, RAMP superfamily Cas7 group (COG1367): DESRU_RS05985 (WP_013841218.1, 359 aa)
- Cas4, CRISPR/Cas system-associated exonuclease Cas4, RecB family (COG1468): DESRU_RS07170 (WP_013841450.1, 223 aa), DESRU_RS15155 (WP_013842961.1, 168 aa)
- Cas1, CRISPR-Cas system-associated integrase Cas1 (COG1518): DESRU_RS07175 (WP_013841451.1, 343 aa), DESRU_RS15150 (WP_013842960.1, 330 aa)
- Cas6, CRISPR/Cas system endoribonuclease Cas6, RAMP superfamily (COG1583): DESRU_RS15180 (WP_013842966.1, 250 aa)
- Cmr6, CRISPR/Cas system CMR subunit Cmr6, Cas7 group, RAMP superfamily (COG1604): DESRU_RS05990 (WP_013841219.1, 452 aa)
- Cas5, CRISPR/Cas system-associated protein Cas5, RAMP superfamily (COG1688): DESRU_RS15165 (WP_013842963.1, 242 aa)
- Cas7, CRISPR-Cas system type I effector complex subunit Cas7,  RAMP superfamily (COG3649): DESRU_RS07165 (WP_013841449.1, 284 aa), DESRU_RS15170 (WP_013842964.1, 325 aa)
- Cas8b1, CRISPR-Cas system type I-B effector complex large subunit Cas8b1 (COG5938): DESRU_RS15175 (WP_013842965.1, 673 aa)
- Cas8c, CRISPR-Cas system type I-C effector complex large subunit Cas8c (COG5941): DESRU_RS07160 (WP_013841448.1, 709 aa)
- Csx10gr5, CRISPR-Cas system type II-D effector complex subunit Csx10, RAMP superfamily Cas5 group (COG5950): DESRU_RS17750 (WP_041275474.1, 546 aa)
Not found in this genome: Csm5 (COG1332), Csm2 (COG1421), Csx1 (COG1517), Csm4 (COG1567), Cmr3 (COG1769), Cas7 (COG1857), Cas3 (COG2254), Cmr5 (COG3337), Csa3 (COG3415), Cas9 (COG3513), Csm6 (COG4006), Cas4 (COG4343), Cas6a (COG5551), Cas10d (COG5930), Cas12a (COG5931), Cas3f (COG5932), Cas5f (COG5933), Cas6e (COG5934), Cas6f (COG5935), Cas7f (COG5936), Cas8a4 (COG5937), Cas8b2 (COG5939), Cas8b3 (COG5940), Cas8e (COG5942), Cas8f (COG5943), Cas8g1 (COG5944), Csb1gr7 (COG5945), Csb5gr5 (COG5946), Csc1gr5 (COG5947), Csc2gr7 (COG5948), Cse2gr11 (COG5949)
